Fatty Acid Metabolism in Halanaerobium kushneri ATCC 700103
Subsystem of EMBL GEMs Halanaerobium kushneri ATCC 700103, a genome-scale metabolic model of Halanaerobium kushneri ATCC 700103. It holds 4 reactions.
The model file names no subsystems; reactions are grouped by the subsystem or pathway that their identifiers have in BiGG, VMH, KEGG or MetaCyc, so a group may be only a fragment of its pathway.

reaction | equation | compartment | EC | gene rule | PMID
FAO1: Fatty acid oxidation (tetradecanoate) | ATP + 7 CoA + 6 FAD + 6 H2O + 6 NAD+ + Tetradecanoate (n-C14:0) -> 7 Acetyl-CoA + AMP + 6 FADH2 + 6 H+ + 6 NADH + Diphosphate | cytosol | - | - | -
FAO10 | ATP + 9 CoA + 7 FAD + 8 H2O + 8 NAD+ + Octadecenoate (n-C18:1) -> 9 Acetyl-CoA + AMP + 7 FADH2 + 8 H+ + 8 NADH + Diphosphate | cytosol | - | - | -
FAO3: Fatty acid oxidation (octadecanoate) | ATP + 9 CoA + 8 FAD + 8 H2O + 8 NAD+ + Octadecanoate (n-C18:0) -> 9 Acetyl-CoA + AMP + 8 FADH2 + 8 H+ + 8 NADH + Diphosphate | cytosol | - | - | -
FAS200 | 3 H+ + Malonyl-CoA + 2 NADPH + Octadecanoate (n-C18:0) -> CO2 + CoA + H2O + 2 NADP+ + Arachidic acid | cytosol | - | - | -